Transport, extracellular in Lactobacillus amylolyticus DSM 11664
Subsystem of AGORA2 Lactobacillus amylolyticus DSM 11664, a genome-scale metabolic model of Lactobacillus amylolyticus DSM 11664, version 2.01. It holds 100 reactions and 94 genes.
Reactions are grouped by the subsystem they have in other AGORA2 strains.

1. Acetaldehyde Reversible Transport
   Acetaldehyde [extracellular] ⇌ Acetaldehyde [cytoplasm]
   MetaNetX MNXR95212

2. N-Acetyl-D-glucosamine transport via PEP:Pyr PTS, EC 2.7.1.69
   N-acetyl-D-glucosamine [extracellular] + Phosphoenolpyruvate [cytoplasm] → N-acetyl-D-glucosamine 6-phosphate(2-) [cytoplasm] + Pyruvate [cytoplasm]
   Genes: 585524.3.peg.1484 and 585524.3.peg.1485 and 585524.3.peg.1520
   MetaNetX MNXR81468

3. acetate transporter
   Acetate [extracellular] ⇌ Acetate [cytoplasm]

4. Adenosylcobalamin transport via ABC system
   Adenosylcobalamin [extracellular] + ATP [cytoplasm] + H2O [cytoplasm] → Adenosylcobalamin [cytoplasm] + ADP [cytoplasm] + H+ [cytoplasm] + phosphate [cytoplasm]
   Genes: 585524.3.133_58.peg
   MetaNetX MNXR79875

5. L-alanyl-L-aspartate transport via ABC system
   L-alanyl-L-aspartate [extracellular] + ATP [cytoplasm] + H2O [cytoplasm] → ADP [cytoplasm] + L-alanyl-L-aspartate [cytoplasm] + H+ [cytoplasm] + phosphate [cytoplasm]
   Genes: (585524.3.peg.1082 and 585524.3.peg.1083 and 585524.3.peg.892 and 585524.3.peg.893 and 585524.3.peg.894 and 585524.3.peg.897) or 585524.3.peg.1096 or 585524.3.peg.1599 or (585524.3.peg.337 and 585524.3.peg.338 and 585524.3.peg.340 and 585524.3.peg.341 and 585524.3.peg.95 and 585524.3.peg.96) or 585524.3.peg.898
   MetaNetX MNXR66728

6. L-alanyl-L-glutamine transport via ABC system
   L-alanyl-L-glutamine [extracellular] + ATP [cytoplasm] + H2O [cytoplasm] → ADP [cytoplasm] + L-alanyl-L-glutamine [cytoplasm] + H+ [cytoplasm] + phosphate [cytoplasm]
   Genes: (585524.3.peg.1082 and 585524.3.peg.1083 and 585524.3.peg.892 and 585524.3.peg.893 and 585524.3.peg.894 and 585524.3.peg.897) or 585524.3.peg.1096 or 585524.3.peg.1599 or (585524.3.peg.337 and 585524.3.peg.338 and 585524.3.peg.340 and 585524.3.peg.341 and 585524.3.peg.95 and 585524.3.peg.96) or 585524.3.peg.898
   MetaNetX MNXR66733

7. L-alanyl-L-glutamate transport via ABC system
   L-alanyl-L-glutamate [extracellular] + ATP [cytoplasm] + H2O [cytoplasm] → ADP [cytoplasm] + L-alanyl-L-glutamate [cytoplasm] + H+ [cytoplasm] + phosphate [cytoplasm]
   Genes: (585524.3.peg.1082 and 585524.3.peg.1083 and 585524.3.peg.892 and 585524.3.peg.893 and 585524.3.peg.894 and 585524.3.peg.897) or 585524.3.peg.1096 or 585524.3.peg.1599 or (585524.3.peg.337 and 585524.3.peg.338 and 585524.3.peg.340 and 585524.3.peg.341 and 585524.3.peg.95 and 585524.3.peg.96) or 585524.3.peg.898
   MetaNetX MNXR27782

8. L-alanylglycine transport via ABC system
   L-alanylglycine [extracellular] + ATP [cytoplasm] + H2O [cytoplasm] → ADP [cytoplasm] + L-alanylglycine [cytoplasm] + H+ [cytoplasm] + phosphate [cytoplasm]
   Genes: (585524.3.peg.1082 and 585524.3.peg.1083 and 585524.3.peg.892 and 585524.3.peg.893 and 585524.3.peg.894 and 585524.3.peg.897) or 585524.3.peg.1096 or 585524.3.peg.1599 or (585524.3.peg.337 and 585524.3.peg.338 and 585524.3.peg.340 and 585524.3.peg.341 and 585524.3.peg.95 and 585524.3.peg.96) or 585524.3.peg.898
   MetaNetX MNXR66734

9. L-alanyl-L-histidine transport via ABC system
   L-alanyl-L-histidine [extracellular] + ATP [cytoplasm] + H2O [cytoplasm] → ADP [cytoplasm] + L-alanyl-L-histidine [cytoplasm] + H+ [cytoplasm] + phosphate [cytoplasm]
   Genes: (585524.3.peg.1082 and 585524.3.peg.1083 and 585524.3.peg.892 and 585524.3.peg.893 and 585524.3.peg.894 and 585524.3.peg.897) or 585524.3.peg.1096 or 585524.3.peg.1599 or (585524.3.peg.337 and 585524.3.peg.338 and 585524.3.peg.340 and 585524.3.peg.341 and 585524.3.peg.95 and 585524.3.peg.96) or 585524.3.peg.898
   MetaNetX MNXR66735

10. L-alanyl-L-leucine transport via ABC system
   L-alanyl-L-leucine [extracellular] + ATP [cytoplasm] + H2O [cytoplasm] → ADP [cytoplasm] + L-alanyl-L-leucine [cytoplasm] + H+ [cytoplasm] + phosphate [cytoplasm]
   Genes: (585524.3.peg.1082 and 585524.3.peg.1083 and 585524.3.peg.892 and 585524.3.peg.893 and 585524.3.peg.894 and 585524.3.peg.897) or 585524.3.peg.1096 or 585524.3.peg.1599 or (585524.3.peg.337 and 585524.3.peg.338 and 585524.3.peg.340 and 585524.3.peg.341 and 585524.3.peg.95 and 585524.3.peg.96) or 585524.3.peg.898
   MetaNetX MNXR66736

11. Transport of Alanine via Pat4
   L-alanine [extracellular] ⇌ L-alanine [cytoplasm]
   Genes: 585524.3.569.peg or 585524.3.1073.peg

12. L-alanyl-L-threonine transport via ABC system
   L-alanyl-L-threonine [extracellular] + ATP [cytoplasm] + H2O [cytoplasm] → ADP [cytoplasm] + L-alanyl-L-threonine [cytoplasm] + H+ [cytoplasm] + phosphate [cytoplasm]
   Genes: (585524.3.peg.1082 and 585524.3.peg.1083 and 585524.3.peg.892 and 585524.3.peg.893 and 585524.3.peg.894 and 585524.3.peg.897) or 585524.3.peg.1096 or 585524.3.peg.1599 or (585524.3.peg.337 and 585524.3.peg.338 and 585524.3.peg.340 and 585524.3.peg.341 and 585524.3.peg.95 and 585524.3.peg.96) or 585524.3.peg.898
   MetaNetX MNXR79909

13. L-arginine transport via ABC system, EC 3.6.3.21
   L-arginine [extracellular] + ATP [cytoplasm] + H2O [cytoplasm] → ADP [cytoplasm] + L-arginine [cytoplasm] + H+ [cytoplasm] + phosphate [cytoplasm]
   MetaNetX MNXR785

14. L-aspartate reversible transport via proton symport
   L-aspartate [extracellular] + H+ [extracellular] ⇌ L-aspartate [cytoplasm] + H+ [cytoplasm]
   MetaNetX MNXR873

15. calcium transport via ABC system, EC 3.6.3, 3.6.3.8
   ATP [cytoplasm] + calcium(2+) [extracellular] + H2O [cytoplasm] → ADP [cytoplasm] + calcium(2+) [cytoplasm] + H+ [cytoplasm] + phosphate [cytoplasm]
   MetaNetX MNXR1035

16. cadmium transport out via ABC system, EC 3.6.3.3, 3.6.3.46
   ATP [cytoplasm] + Cadmium [cytoplasm] + H2O [cytoplasm] → ADP [cytoplasm] + Cadmium [extracellular] + H+ [cytoplasm] + phosphate [cytoplasm]
   Genes: (585524.3.peg.1269 and 585524.3.peg.669) or 585524.3.peg.1571
   MetaNetX MNXR19981

17. cadmium transport out via antiport, reversible
   Cadmium [cytoplasm] + H+ [extracellular] + potassium [extracellular] ⇌ Cadmium [extracellular] + H+ [cytoplasm] + potassium [cytoplasm]
   Genes: 585524.3.peg.730
   MetaNetX MNXR79902

18. potassium transport via uniport reversible (facilitated diffusion)
   potassium [extracellular] ⇌ potassium [cytoplasm]
   MetaNetX MNXR3189

19. Zinc transport out via antiport
   H+ [extracellular] + potassium [extracellular] + Zinc [cytoplasm] ⇌ H+ [cytoplasm] + potassium [cytoplasm] + Zinc [extracellular]
   Genes: 585524.3.peg.730
   MetaNetX MNXR27629

20. zinc transport via ABC system, EC 3.6.3.5
   ATP [cytoplasm] + H2O [cytoplasm] + Zinc [extracellular] → ADP [cytoplasm] + H+ [cytoplasm] + phosphate [cytoplasm] + Zinc [cytoplasm]
   Genes: 585524.3.peg.1211 and 585524.3.peg.1212 and 585524.3.peg.498
   MetaNetX MNXR5385

21. L-cysteinylglycine transport via ABC system
   ATP [cytoplasm] + L-cysteinylglycine [extracellular] + H2O [cytoplasm] → ADP [cytoplasm] + L-cysteinylglycine [cytoplasm] + H+ [cytoplasm] + phosphate [cytoplasm]
   Genes: (585524.3.peg.1082 and 585524.3.peg.1083 and 585524.3.peg.892 and 585524.3.peg.893 and 585524.3.peg.894 and 585524.3.peg.897) or 585524.3.peg.1096 or 585524.3.peg.1599 or (585524.3.peg.337 and 585524.3.peg.338 and 585524.3.peg.340 and 585524.3.peg.341 and 585524.3.peg.95 and 585524.3.peg.96) or 585524.3.peg.898
   MetaNetX MNXR1130

22. CO2 Transporter via Diffusion
   CO2 [extracellular] ⇌ CO2 [cytoplasm]
   MetaNetX MNXR96810

23. Cobalt transport via ABC system
   ATP [cytoplasm] + Co2+ [extracellular] + H2O [cytoplasm] → ADP [cytoplasm] + Co2+ [cytoplasm] + H+ [cytoplasm] + phosphate [cytoplasm]
   MetaNetX MNXR82019

24. D-Alanine Transport via Proton Symport
   D-alanine [extracellular] + H+ [extracellular] ⇌ D-alanine [cytoplasm] + H+ [cytoplasm]
   Genes: 585524.3.peg.1073 and 585524.3.peg.569
   MetaNetX MNXR97135

25. Dextrin uptake via ABC transporter
   ATP [cytoplasm] + Dextrin [extracellular] + H2O [cytoplasm] → ADP [cytoplasm] + Dextrin [cytoplasm] + H+ [cytoplasm] + phosphate [cytoplasm]

26. d_Serine transport via proton symport
   H+ [extracellular] + D-serine [extracellular] ⇌ H+ [cytoplasm] + D-serine [cytoplasm]
   Genes: 585524.3.peg.1073 and 585524.3.peg.569
   MetaNetX MNXR1803

27. D-Lactate Transport via Proton Symport
   H+ [extracellular] + D-lactate [extracellular] ⇌ H+ [cytoplasm] + D-lactate [cytoplasm]
   MetaNetX MNXR97838

28. ethanol reversible transport via proton symport
   Ethanol [extracellular] + H+ [extracellular] ⇌ Ethanol [cytoplasm] + H+ [cytoplasm]

29. iron (II) transport via ABC system
   ATP [cytoplasm] + Fe2+ [extracellular] + H2O [cytoplasm] → ADP [cytoplasm] + Fe2+ [cytoplasm] + H+ [cytoplasm] + phosphate [cytoplasm]
   MetaNetX MNXR2211

30. iron (III) transport via ABC system, EC 3.6.3.30
   ATP [cytoplasm] + Fe3+ [extracellular] + H2O [cytoplasm] → ADP [cytoplasm] + Fe3+ [cytoplasm] + H+ [cytoplasm] + phosphate [cytoplasm]
   MetaNetX MNXR2227

31. D-fructose transport via PEP:Pyr PTS
   D-Fructose [extracellular] + Phosphoenolpyruvate [cytoplasm] → D-Fructose 1-phosphate [cytoplasm] + Pyruvate [cytoplasm]
   Genes: 585524.3.peg.1213 and 585524.3.peg.1484 and 585524.3.peg.1485
   MetaNetX MNXR82881

32. D-galactose transport via ABC system, EC 3.6.3.17
   ATP [cytoplasm] + D-Galactose [extracellular] + H2O [cytoplasm] → ADP [cytoplasm] + D-Galactose [cytoplasm] + H+ [cytoplasm] + phosphate [cytoplasm]
   MetaNetX MNXR50923

33. L-glutamine transport via ABC system, EC 3.6.3.21
   ATP [cytoplasm] + L-glutamine [extracellular] + H2O [cytoplasm] → ADP [cytoplasm] + L-glutamine [cytoplasm] + H+ [cytoplasm] + phosphate [cytoplasm]
   Genes: 585524.3.peg.1538
   MetaNetX MNXR2704

34. Glycyl-L-asparagine transport via ABC system
   ATP [cytoplasm] + Glycyl-L-asparagine [extracellular] + H2O [cytoplasm] → ADP [cytoplasm] + Glycyl-L-asparagine [cytoplasm] + H+ [cytoplasm] + phosphate [cytoplasm]
   Genes: (585524.3.peg.1082 and 585524.3.peg.1083 and 585524.3.peg.892 and 585524.3.peg.893 and 585524.3.peg.894 and 585524.3.peg.897) or 585524.3.peg.1096 or 585524.3.peg.1599 or (585524.3.peg.337 and 585524.3.peg.338 and 585524.3.peg.340 and 585524.3.peg.341 and 585524.3.peg.95 and 585524.3.peg.96) or 585524.3.peg.898
   MetaNetX MNXR66738

35. Glycyl-L-aspartate transport via ABC system
   ATP [cytoplasm] + Glycyl-L-aspartate [extracellular] + H2O [cytoplasm] → ADP [cytoplasm] + Glycyl-L-aspartate [cytoplasm] + H+ [cytoplasm] + phosphate [cytoplasm]
   Genes: (585524.3.peg.1082 and 585524.3.peg.1083 and 585524.3.peg.892 and 585524.3.peg.893 and 585524.3.peg.894 and 585524.3.peg.897) or 585524.3.peg.1096 or 585524.3.peg.1599 or (585524.3.peg.337 and 585524.3.peg.338 and 585524.3.peg.340 and 585524.3.peg.341 and 585524.3.peg.95 and 585524.3.peg.96) or 585524.3.peg.898
   MetaNetX MNXR66732

36. sn-Glycerol 3-phosphate transport via ABC system, EC 3.6.3.20
   ATP [cytoplasm] + Glycerol 3-phosphate [extracellular] + H2O [cytoplasm] → ADP [cytoplasm] + Glycerol 3-phosphate [cytoplasm] + H+ [cytoplasm] + phosphate [cytoplasm]
   Genes: 585524.3.peg.1534 or (585524.3.peg.877 and 585524.3.peg.879 and 585524.3.peg.881)
   MetaNetX MNXR2750

37. Gly-Cys ABC transporter
   ATP [cytoplasm] + Gly-Cys [extracellular] + H2O [cytoplasm] → ADP [cytoplasm] + Gly-Cys [cytoplasm] + H+ [cytoplasm] + phosphate [cytoplasm]
   Genes: (585524.3.peg.1082 and 585524.3.peg.1083 and 585524.3.peg.892 and 585524.3.peg.893 and 585524.3.peg.894 and 585524.3.peg.897) or 585524.3.peg.1096 or 585524.3.peg.1599 or (585524.3.peg.337 and 585524.3.peg.338 and 585524.3.peg.340 and 585524.3.peg.341 and 585524.3.peg.95 and 585524.3.peg.96) or 585524.3.peg.898
   MetaNetX MNXR29608

38. Glycyl-L-glutamine transport via ABC system
   ATP [cytoplasm] + Glycyl-L-glutamine [extracellular] + H2O [cytoplasm] → ADP [cytoplasm] + Glycyl-L-glutamine [cytoplasm] + H+ [cytoplasm] + phosphate [cytoplasm]
   Genes: (585524.3.peg.1082 and 585524.3.peg.1083 and 585524.3.peg.892 and 585524.3.peg.893 and 585524.3.peg.894 and 585524.3.peg.897) or 585524.3.peg.1096 or 585524.3.peg.1599 or (585524.3.peg.337 and 585524.3.peg.338 and 585524.3.peg.340 and 585524.3.peg.341 and 585524.3.peg.95 and 585524.3.peg.96) or 585524.3.peg.898
   MetaNetX MNXR66739

39. Glycyl-L-glutamate transport via ABC system
   ATP [cytoplasm] + Glycyl-L-glutamate [extracellular] + H2O [cytoplasm] → ADP [cytoplasm] + Glycyl-L-glutamate [cytoplasm] + H+ [cytoplasm] + phosphate [cytoplasm]
   Genes: (585524.3.peg.1082 and 585524.3.peg.1083 and 585524.3.peg.892 and 585524.3.peg.893 and 585524.3.peg.894 and 585524.3.peg.897) or 585524.3.peg.1096 or 585524.3.peg.1599 or (585524.3.peg.337 and 585524.3.peg.338 and 585524.3.peg.340 and 585524.3.peg.341 and 585524.3.peg.95 and 585524.3.peg.96) or 585524.3.peg.898
   MetaNetX MNXR66729

40. Transport of Glycylleucine by the Apical Pept1 Amino Acid Transporters
   Glycylleucine [extracellular] + H+ [extracellular] → Glycylleucine [cytoplasm] + H+ [cytoplasm]
   Genes: (585524.3.peg.1082 and 585524.3.peg.1083 and 585524.3.peg.892 and 585524.3.peg.893 and 585524.3.peg.894 and 585524.3.peg.897) or 585524.3.peg.1096 or 585524.3.peg.1599 or (585524.3.peg.337 and 585524.3.peg.338 and 585524.3.peg.340 and 585524.3.peg.341 and 585524.3.peg.95 and 585524.3.peg.96) or 585524.3.peg.898
   MetaNetX MNXR100350

41. Glycyl-L-methionine transport via ABC system
   ATP [cytoplasm] + Glycyl-L-methionine [extracellular] + H2O [cytoplasm] → ADP [cytoplasm] + Glycyl-L-methionine [cytoplasm] + H+ [cytoplasm] + phosphate [cytoplasm]
   Genes: (585524.3.peg.1082 and 585524.3.peg.1083 and 585524.3.peg.892 and 585524.3.peg.893 and 585524.3.peg.894 and 585524.3.peg.897) or 585524.3.peg.1096 or 585524.3.peg.1599 or (585524.3.peg.337 and 585524.3.peg.338 and 585524.3.peg.340 and 585524.3.peg.341 and 585524.3.peg.95 and 585524.3.peg.96) or 585524.3.peg.898
   MetaNetX MNXR66730

42. Glycyl-L-phenylalanine transport via ABC system
   ATP [cytoplasm] + Glycylphenylalanine [extracellular] + H2O [cytoplasm] → ADP [cytoplasm] + Glycylphenylalanine [cytoplasm] + H+ [cytoplasm] + phosphate [cytoplasm]
   Genes: (585524.3.peg.1082 and 585524.3.peg.1083 and 585524.3.peg.892 and 585524.3.peg.893 and 585524.3.peg.894 and 585524.3.peg.897) or 585524.3.peg.1096 or 585524.3.peg.1599 or (585524.3.peg.337 and 585524.3.peg.338 and 585524.3.peg.340 and 585524.3.peg.341 and 585524.3.peg.95 and 585524.3.peg.96) or 585524.3.peg.898
   MetaNetX MNXR29610

43. Glycyl-L-proline transport via ABC system
   ATP [cytoplasm] + Glycylproline [extracellular] + H2O [cytoplasm] → ADP [cytoplasm] + Glycylproline [cytoplasm] + H+ [cytoplasm] + phosphate [cytoplasm]
   Genes: (585524.3.peg.1082 and 585524.3.peg.1083 and 585524.3.peg.892 and 585524.3.peg.893 and 585524.3.peg.894 and 585524.3.peg.897) or 585524.3.peg.1096 or 585524.3.peg.1599 or (585524.3.peg.337 and 585524.3.peg.338 and 585524.3.peg.340 and 585524.3.peg.341 and 585524.3.peg.95 and 585524.3.peg.96) or 585524.3.peg.898
   MetaNetX MNXR27780

44. Glycyl-L-tyrosine transport via ABC system
   ATP [cytoplasm] + Glycyl-L-tyrosine [extracellular] + H2O [cytoplasm] → ADP [cytoplasm] + Glycyl-L-tyrosine [cytoplasm] + H+ [cytoplasm] + phosphate [cytoplasm]
   Genes: (585524.3.peg.1082 and 585524.3.peg.1083 and 585524.3.peg.892 and 585524.3.peg.893 and 585524.3.peg.894 and 585524.3.peg.897) or 585524.3.peg.1096 or 585524.3.peg.1599 or (585524.3.peg.337 and 585524.3.peg.338 and 585524.3.peg.340 and 585524.3.peg.341 and 585524.3.peg.95 and 585524.3.peg.96) or 585524.3.peg.898
   MetaNetX MNXR29611

45. Glycine Reversible Transport via Proton Symport
   Glycine [extracellular] + H+ [extracellular] ⇌ Glycine [cytoplasm] + H+ [cytoplasm]
   Genes: 585524.3.1073_7.peg or 585524.3.569_7.peg
   MetaNetX MNXR100368

46. H2O Transport via Diffusion
   H2O [extracellular] ⇌ H2O [cytoplasm]
   MetaNetX MNXR98641

47. Mercury (Hg+2) ABC transporter
   ATP [cytoplasm] + H2O [cytoplasm] + Hg2+ [cytoplasm] → ADP [cytoplasm] + H+ [cytoplasm] + Hg2+ [extracellular] + phosphate [cytoplasm]
   Genes: (585524.3.peg.1269 and 585524.3.peg.669) or 585524.3.peg.1571
   MetaNetX MNXR2956

48. Hydroxymethylpyrimidine transport via ABC
   4-Amino-5-hydroxymethyl-2-methylpyrimidine [extracellular] + ATP [cytoplasm] + H2O [cytoplasm] → 4-Amino-5-hydroxymethyl-2-methylpyrimidine [cytoplasm] + ADP [cytoplasm] + H+ [cytoplasm] + phosphate [cytoplasm]
   Genes: 585524.3.1542_26.peg or 585524.3.636_29.peg or 585524.3.637_28.peg

49. Hypoxanthine Transport
   Hypoxanthine [extracellular] ⇌ Hypoxanthine [cytoplasm]
   Genes: 585524.3.peg.913 and 585524.3.peg.914 and 585524.3.peg.916
   MetaNetX MNXR100749

50. L-isoleucine reversible transport via proton symport
   H+ [extracellular] + L-isoleucine [extracellular] ⇌ H+ [cytoplasm] + L-isoleucine [cytoplasm]
   Genes: (585524.3.peg.1094 and 585524.3.peg.658) or 585524.3.peg.1561
   MetaNetX MNXR3095

51. Transport of L-Isoleucine  via Sodium Symport
   L-isoleucine [extracellular] + Sodium [extracellular] → L-isoleucine [cytoplasm] + Sodium [cytoplasm]
   Genes: 585524.3.1094_27.peg or 585524.3.1561_27.peg or 585524.3.658_27.peg
   MetaNetX MNXR100823

52. L-leucine reversible transport via proton symport
   H+ [extracellular] + L-leucine [extracellular] ⇌ H+ [cytoplasm] + L-leucine [cytoplasm]
   Genes: (585524.3.peg.1094 and 585524.3.peg.658) or 585524.3.peg.1561
   MetaNetX MNXR3223

53. Transport of L-Leucine via Sodium Symport
   L-leucine [extracellular] + Sodium [extracellular] → L-leucine [cytoplasm] + Sodium [cytoplasm]
   Genes: 585524.3.1094_27.peg or 585524.3.1561_27.peg or 585524.3.658_27.peg
   MetaNetX MNXR101056

54. L-lysine reversible transport via proton symport
   H+ [extracellular] + L-lysine [extracellular] ⇌ H+ [cytoplasm] + L-lysine [cytoplasm]
   Genes: 585524.3.1338_23_24.peg or 585524.3.1338_23_24.peg or 585524.3.1339_25.peg
   MetaNetX MNXR3355

55. L-Lactate Reversible Transport via Proton Symport
   H+ [extracellular] + L-lactate [extracellular] ⇌ H+ [cytoplasm] + L-lactate [cytoplasm]
   MetaNetX MNXR101277

56. maltohexaose transport via ABC system
   ATP [cytoplasm] + H2O [cytoplasm] + Maltohexaose [extracellular] → ADP [cytoplasm] + H+ [cytoplasm] + Maltohexaose [cytoplasm] + phosphate [cytoplasm]
   Genes: 585524.3.peg.504 and 585524.3.peg.505 and 585524.3.peg.506 and 585524.3.peg.507
   MetaNetX MNXR55687

57. Maltotriose transport via ABC system, EC 3.6.3
   ATP [cytoplasm] + H2O [cytoplasm] + maltotriose [extracellular] → ADP [cytoplasm] + H+ [cytoplasm] + maltotriose [cytoplasm] + phosphate [cytoplasm]
   Genes: 585524.3.peg.504 and 585524.3.peg.505 and 585524.3.peg.506 and 585524.3.peg.507
   MetaNetX MNXR55689

58. maltose transport via ABC system, EC 3.6.3.19
   ATP [cytoplasm] + H2O [cytoplasm] + Maltose [extracellular] → ADP [cytoplasm] + H+ [cytoplasm] + Maltose [cytoplasm] + phosphate [cytoplasm]
   Genes: 585524.3.peg.504 and 585524.3.peg.505 and 585524.3.peg.506 and 585524.3.peg.507
   MetaNetX MNXR3403

59. mannose transport via ABC transporter
   ATP [cytoplasm] + H2O [cytoplasm] + D-Mannose [extracellular] → ADP [cytoplasm] + H+ [cytoplasm] + D-Mannose [cytoplasm] + phosphate [cytoplasm]

60. D-mannose transport via PEP:Pyr PTS
   D-Mannose [extracellular] + Phosphoenolpyruvate [cytoplasm] → D-Mannose 6-phosphate [cytoplasm] + Pyruvate [cytoplasm]
   Genes: 585524.3.peg.1484 and 585524.3.peg.1485 and 585524.3.peg.694 and 585524.3.peg.695 and 585524.3.peg.696
   MetaNetX MNXR3429

61. L-methionyl-L-alanine transport via ABC system
   ATP [cytoplasm] + H2O [cytoplasm] + L-methionyl-L-alanine [extracellular] → ADP [cytoplasm] + H+ [cytoplasm] + L-methionyl-L-alanine [cytoplasm] + phosphate [cytoplasm]
   Genes: (585524.3.peg.1082 and 585524.3.peg.1083 and 585524.3.peg.892 and 585524.3.peg.893 and 585524.3.peg.894 and 585524.3.peg.897) or 585524.3.peg.1096 or 585524.3.peg.1599 or (585524.3.peg.337 and 585524.3.peg.338 and 585524.3.peg.340 and 585524.3.peg.341 and 585524.3.peg.95 and 585524.3.peg.96) or 585524.3.peg.898
   MetaNetX MNXR79907

62. D-methionine transport via ABC system
   ATP [cytoplasm] + H2O [cytoplasm] + D-Methionine [extracellular] → ADP [cytoplasm] + H+ [cytoplasm] + D-Methionine [cytoplasm] + phosphate [cytoplasm]
   Genes: 585524.3.peg.1157 and 585524.3.peg.1159
   MetaNetX MNXR3489

63. L-methionine S-oxide transport via ABC system
   ATP [cytoplasm] + H2O [cytoplasm] + L-Methionine Sulfoxide [extracellular] → ADP [cytoplasm] + H+ [cytoplasm] + L-Methionine Sulfoxide [cytoplasm] + phosphate [cytoplasm]
   Genes: 585524.3.peg.1157 and 585524.3.peg.1159
   MetaNetX MNXR3496

64. L-methionine R-oxide transport via ABC system
   ATP [cytoplasm] + H2O [cytoplasm] + L-methionine-R-sulfoxide [extracellular] → ADP [cytoplasm] + H+ [cytoplasm] + L-methionine-R-sulfoxide [cytoplasm] + phosphate [cytoplasm]
   Genes: 585524.3.peg.1157 and 585524.3.peg.1159
   MetaNetX MNXR27805

65. L-methionine transport via ABC system
   ATP [cytoplasm] + H2O [cytoplasm] + L-methionine [extracellular] → ADP [cytoplasm] + H+ [cytoplasm] + L-methionine [cytoplasm] + phosphate [cytoplasm]
   Genes: 585524.3.1157_25.peg or 585524.3.1158_23.peg or 585524.3.1159_24.peg or 585524.3.69_26.peg or 585524.3.70_27.peg or 585524.3.71_28.peg
   MetaNetX MNXR3503

66. magnesium transport via ABC system, EC 3.6.3.2
   ATP [cytoplasm] + H2O [cytoplasm] + magnesium [extracellular] → ADP [cytoplasm] + H+ [cytoplasm] + magnesium [cytoplasm] + phosphate [cytoplasm]
   MetaNetX MNXR3513

67. manganese transport in via proton symport
   H+ [extracellular] + Mn2+ [extracellular] → H+ [cytoplasm] + Mn2+ [cytoplasm]
   Genes: 585524.3.peg.25
   MetaNetX MNXR69476

68. Uptake of Nicotinic Acid
   Nicotinate [extracellular] → Nicotinate [cytoplasm]
   MetaNetX MNXR3743

69. Sodium Proton Antiporter (H:Na Is 1:1)
   H+ [extracellular] + Sodium [cytoplasm] ⇌ H+ [cytoplasm] + Sodium [extracellular]
   Genes: 585524.3.peg.1361 or 585524.3.peg.1361 or 585524.3.peg.666
   MetaNetX MNXR101803

70. Transport of Ammonium ion, EC 3.2.1.18
   Ammonium [extracellular] ⇌ Ammonium [cytoplasm]
   MetaNetX MNXR82602

71. O2 Transport (Diffusion)
   O2 [extracellular] ⇌ O2 [cytoplasm]
   MetaNetX MNXR102090

72. Lead (Pb+2) ABC transporter
   ATP [cytoplasm] + H2O [cytoplasm] + Lead [cytoplasm] → ADP [cytoplasm] + H+ [cytoplasm] + Lead [extracellular] + phosphate [cytoplasm]
   Genes: (585524.3.peg.1269 and 585524.3.peg.669) or 585524.3.peg.1571
   MetaNetX MNXR94339

73. L-phenylalanine reversible transport via proton symport
   H+ [extracellular] + L-phenylalanine [extracellular] ⇌ H+ [cytoplasm] + L-phenylalanine [cytoplasm]
   MetaNetX MNXR29122

74. phosphate transport via ABC system, EC 3.6.3.27
   ATP [cytoplasm] + H2O [cytoplasm] + phosphate [extracellular] → ADP [cytoplasm] + H+ [cytoplasm] + 2 phosphate [cytoplasm]
   Genes: 585524.3.peg.705 and 585524.3.peg.706 and 585524.3.peg.707 and 585524.3.peg.708 and 585524.3.peg.709 and 585524.3.peg.710
   MetaNetX MNXR4293

75. Pantothenate transport via ECF transporter
   ATP [cytoplasm] + H2O [cytoplasm] + (R)-Pantothenate [extracellular] → ADP [cytoplasm] + H+ [cytoplasm] + phosphate [cytoplasm] + (R)-Pantothenate [cytoplasm]
   Genes: 585524.3.376.peg

76. L-Proline Reversible Transport via Proton Symport
   H+ [extracellular] + L-proline [extracellular] ⇌ H+ [cytoplasm] + L-proline [cytoplasm]
   MetaNetX MNXR103211

77. Putrescine-ABC transport, EC 3.6.3.31
   ATP [cytoplasm] + H2O [cytoplasm] + Putrescine [extracellular] → ADP [cytoplasm] + H+ [cytoplasm] + phosphate [cytoplasm] + Putrescine [cytoplasm]
   Genes: 585524.3.peg.1008 and 585524.3.peg.1009 and 585524.3.peg.1010 and 585524.3.peg.1011
   MetaNetX MNXR29076

78. Transport of Pyridoxal
   Pyridoxal [extracellular] ⇌ Pyridoxal [cytoplasm]
   MetaNetX MNXR103370

79. riboflavin transport in via proton symport reversible
   H+ [extracellular] + Riboflavin [extracellular] ⇌ H+ [cytoplasm] + Riboflavin [cytoplasm]
   Genes: 585524.3.peg.1374
   MetaNetX MNXR4624

80. Riboflavin Transport (ATP Dependent)
   ATP [cytoplasm] + H2O [cytoplasm] + Riboflavin [extracellular] → ADP [cytoplasm] + H+ [cytoplasm] + phosphate [cytoplasm] + Riboflavin [cytoplasm]
   Genes: 585524.3.1374.peg
   MetaNetX MNXR104031

81. D sorbitol transport via PEPPyr PTS
   Phosphoenolpyruvate [cytoplasm] + D-glucitol [extracellular] → Pyruvate [cytoplasm] + D-Sorbitol 6-phosphate [cytoplasm]
   Genes: 585524.3.peg.1470 and 585524.3.peg.1484 and 585524.3.peg.1485
   MetaNetX MNXR4785

82. L-serine reversible transport via proton symport
   H+ [extracellular] + L-serine [extracellular] ⇌ H+ [cytoplasm] + L-serine [cytoplasm]
   Genes: 585524.3.peg.1073 and 585524.3.peg.569
   MetaNetX MNXR104352

83. sulfate transport in via proton symport
   H+ [extracellular] + sulfate [extracellular] ⇌ H+ [cytoplasm] + sulfate [cytoplasm]
   MetaNetX MNXR4870

84. spermidine transport via ABC system, EC 3.6.3.31
   ATP [cytoplasm] + H2O [cytoplasm] + Spermidine [extracellular] → ADP [cytoplasm] + H+ [cytoplasm] + phosphate [cytoplasm] + Spermidine [cytoplasm]
   Genes: 585524.3.peg.1008 and 585524.3.peg.1009 and 585524.3.peg.1010 and 585524.3.peg.1011
   MetaNetX MNXR29075

85. succinate transport via proton symport
   H+ [extracellular] + Succinate [extracellular] ⇌ H+ [cytoplasm] + Succinate [cytoplasm]
   MetaNetX MNXR4949

86. sucrose transport via PEP:Pyr PTS, EC 2.7.1.69
   Phosphoenolpyruvate [cytoplasm] + Sucrose [extracellular] → Pyruvate [cytoplasm] + Sucrose 6-phosphate [cytoplasm]
   Genes: 585524.3.peg.1484 and 585524.3.peg.1485 and 585524.3.peg.925 and 585524.3.peg.976
   MetaNetX MNXR4963

87. L-threonine reversible transport via proton symport
   H+ [extracellular] + L-threonine [extracellular] ⇌ H+ [cytoplasm] + L-threonine [cytoplasm]
   MetaNetX MNXR5067

88. L-tryptophan reversible transport via proton symport
   H+ [extracellular] + L-tryptophan [extracellular] ⇌ H+ [cytoplasm] + L-tryptophan [cytoplasm]
   MetaNetX MNXR5145

89. L-tyrosine reversible transport via proton symport
   H+ [extracellular] + L-tyrosine [extracellular] ⇌ H+ [cytoplasm] + L-tyrosine [cytoplasm]
   MetaNetX MNXR5180

90. uracil transport in via proton symport
   H+ [extracellular] + uracil [extracellular] → H+ [cytoplasm] + uracil [cytoplasm]
   Genes: 585524.3.peg.1546

91. L-valine reversible transport via proton symport
   H+ [extracellular] + L-valine [extracellular] ⇌ H+ [cytoplasm] + L-valine [cytoplasm]
   Genes: (585524.3.peg.1094 and 585524.3.peg.658) or 585524.3.peg.1561
   MetaNetX MNXR5323

92. L-Valine Transport in via Sodium Symport
   Sodium [extracellular] + L-valine [extracellular] → Sodium [cytoplasm] + L-valine [cytoplasm]
   Genes: 585524.3.1094_27.peg or 585524.3.1561_27.peg or 585524.3.658_27.peg
   MetaNetX MNXR105189

93. xanthine transport in via proton symport
   H+ [extracellular] + Xanthine [extracellular] ⇌ H+ [cytoplasm] + Xanthine [cytoplasm]
   Genes: 585524.3.804.peg
   MetaNetX MNXR5350

94. Major Facilitator(MFS) TCDB:2.A.1.14.6
   Chloride [extracellular] ⇌ Chloride [cytoplasm]
   MetaNetX MNXR1218

95. Copper transport via ABC system, EC 3.6.3.4
   ATP [cytoplasm] + Cu2+ [extracellular] + H2O [cytoplasm] → ADP [cytoplasm] + Cu2+ [cytoplasm] + H+ [cytoplasm] + phosphate [cytoplasm]
   Genes: (585524.3.peg.1269 and 585524.3.peg.669) or 585524.3.peg.1571
   MetaNetX MNXR19990

96. Copper export via ATPase, EC 3.6.3, 3.6.3.4
   ATP [cytoplasm] + Cu2+ [cytoplasm] + H2O [cytoplasm] → ADP [cytoplasm] + Cu2+ [extracellular] + H+ [cytoplasm] + phosphate [cytoplasm]
   Genes: (585524.3.peg.1269 and 585524.3.peg.669) or 585524.3.peg.1571
   MetaNetX MNXR19990

97. Folate Transport by ABCa11
   ATP [cytoplasm] + Folate [cytoplasm] + H2O [cytoplasm] → ADP [cytoplasm] + Folate [extracellular] + H+ [cytoplasm] + phosphate [cytoplasm]
   Genes: 585524.3.739_26.peg or 585524.3.740_27.peg or 585524.3.741_27.peg or 585524.3.988_25.peg

98. Folate transport via ECF transporter
   ATP [cytoplasm] + Folate [extracellular] + H2O [cytoplasm] → ADP [cytoplasm] + Folate [cytoplasm] + H+ [cytoplasm] + phosphate [cytoplasm]

99. Transport of L-Histidine by Y+ Transporter
   L-histidine [cytoplasm] ⇌ L-histidine [extracellular]
   Genes: 585524.3.1038_16.peg or 585524.3.1150_16.peg

100. L histidine transport in via proton symport
   H+ [extracellular] + L-histidine [extracellular] → H+ [cytoplasm] + L-histidine [cytoplasm]

Genes: 585524.3.peg.1484, 585524.3.peg.1485, 585524.3.peg.1520, 585524.3.133_58.peg, 585524.3.peg.1082, 585524.3.peg.1083, 585524.3.peg.892, 585524.3.peg.893, 585524.3.peg.894, 585524.3.peg.897, 585524.3.peg.1096, 585524.3.peg.1599, 585524.3.peg.337, 585524.3.peg.338, 585524.3.peg.340, 585524.3.peg.341, 585524.3.peg.95, 585524.3.peg.96, 585524.3.peg.898, 585524.3.569.peg, 585524.3.1073.peg, 585524.3.peg.1269, 585524.3.peg.669, 585524.3.peg.1571, 585524.3.peg.730, 585524.3.peg.1073, 585524.3.peg.569, 585524.3.739_26.peg, 585524.3.740_27.peg, 585524.3.741_27.peg, 585524.3.988_25.peg, 585524.3.peg.1213, 585524.3.peg.1538, 585524.3.peg.1534, 585524.3.peg.877, 585524.3.peg.879, 585524.3.peg.881, 585524.3.1073_7.peg, 585524.3.569_7.peg, 585524.3.1038_16.peg, 585524.3.1150_16.peg, 585524.3.1542_26.peg, 585524.3.636_29.peg, 585524.3.637_28.peg, 585524.3.peg.913, 585524.3.peg.914, 585524.3.peg.916, 585524.3.peg.1094, 585524.3.peg.658, 585524.3.peg.1561, 585524.3.1094_27.peg, 585524.3.1561_27.peg, 585524.3.658_27.peg, 585524.3.1338_23_24.peg, 585524.3.1339_25.peg, 585524.3.peg.504, 585524.3.peg.505, 585524.3.peg.506, 585524.3.peg.507, 585524.3.peg.694, 585524.3.peg.695, 585524.3.peg.696, 585524.3.peg.1157, 585524.3.peg.1159, 585524.3.1157_25.peg, 585524.3.1158_23.peg, 585524.3.1159_24.peg, 585524.3.69_26.peg, 585524.3.70_27.peg, 585524.3.71_28.peg, 585524.3.peg.25, 585524.3.peg.1361, 585524.3.peg.666, 585524.3.peg.705, 585524.3.peg.706, 585524.3.peg.707, 585524.3.peg.708, 585524.3.peg.709, 585524.3.peg.710, 585524.3.376.peg, 585524.3.peg.1008, 585524.3.peg.1009, 585524.3.peg.1010, 585524.3.peg.1011, 585524.3.peg.1374, 585524.3.1374.peg, 585524.3.peg.1470, 585524.3.peg.925, 585524.3.peg.976, 585524.3.peg.1546, 585524.3.804.peg, 585524.3.peg.1211, 585524.3.peg.1212, 585524.3.peg.498